Organism: Zea mays
Source: MapMan bin assignment (PLAZA 5.0)

Class I (4):
LOC100383138, Zm00001eb185350, LOC103632959, LOC103653236

Class II (11):
LOC100191606, LOC100193084, LOC100216842, LOC100279757, LOC100283451, LOC100284393, LOC103634469, LOC103637695, LOC103640172, Zm00001eb184230, Zm00001eb241540

Class III (6):
LOC100381421, LOC100283383, LOC100273517, LOC100216740, LOC100272989, LOC100382772

Class IV (1):
LOC100279721

MapMan bin: Vesicle trafficking > post-Golgi trafficking > coat protein recruiting > ARF-GTPase activation
Identifier: 22.3.2.3
Parent bin: Vesicle trafficking > post-Golgi trafficking > coat protein recruiting
Child terms with annotated genes: Vesicle trafficking > post-Golgi trafficking > coat protein recruiting > ARF-GTPase activation > class I ARF-GAP protein (4); Vesicle trafficking > post-Golgi trafficking > coat protein recruiting > ARF-GTPase activation > class II ARF-GAP protein (11); Vesicle trafficking > post-Golgi trafficking > coat protein recruiting > ARF-GTPase activation > class III ARF-GAP protein (6); Vesicle trafficking > post-Golgi trafficking > coat protein recruiting > ARF-GTPase activation > class IV ARF-GAP protein (1)
